Pathway: Pyrimidine metabolism - Rhizobium indicum
KEGG pathway rii00240
Organism: Rhizobium indicum (Prokaryotes > Bacteria > Alphaproteobacteria > Rhizobium)
Genes are placed on KEGG's reference pathway by orthology. The organism may not use every step.
Class: Metabolism > Nucleotide metabolism

Pyrimidine degradation, uracil => beta-alanine, thymine => 3-aminoisobutanoate (module M00046, complete in this genome):
1) Uracil <=> 5,6-Dihydrouracil. 5,6-Dihydrouracil + NAD+ <=> Uracil + NADH + H+ (R00977, EC 1.3.1.1). Catalysed by dihydropyrimidine dehydrogenase (NAD+) subunit PreT: FFM53_018495; dihydropyrimidine dehydrogenase (NAD+) subunit PreA: preA (FFM53_018490).
2) 5,6-Dihydrouracil <=> 3-Ureidopropionate. 5,6-Dihydrouracil + H2O <=> 3-Ureidopropionate (R02269, EC 3.5.2.2). Catalysed by dihydropyrimidinase: hydA (FFM53_018440), hydA (FFM53_025835).
3) 3-Ureidopropionate => beta-Alanine. 3-Ureidopropionate + H2O <=> beta-Alanine + CO2 + Ammonia (R00905, EC 3.5.1.6). Catalysed by beta-ureidopropionase / N-carbamoyl-L-amino-acid hydrolase: FFM53_011430, FFM53_018450, FFM53_028335.
4) New starting compound: Thymine <=> (R)-5,6-Dihydrothymine. (R)-5,6-Dihydrothymine + NAD+ <=> Thymine + NADH + H+ (R11026, EC 1.3.1.1). Catalysed by dihydropyrimidine dehydrogenase (NAD+) subunit PreT: FFM53_018495; dihydropyrimidine dehydrogenase (NAD+) subunit PreA: preA.
5) (R)-5,6-Dihydrothymine <=> (R)-3-Ureidoisobutyrate. (R)-5,6-Dihydrothymine + H2O <=> (R)-3-Ureidoisobutyrate (R03055, EC 3.5.2.2). Catalysed by dihydropyrimidinase: hydA.
6) (R)-3-Ureidoisobutyrate => (R)-3-Amino-2-methylpropanoate. (R)-3-Ureidoisobutyrate + H2O <=> (R)-3-Amino-2-methylpropanoate + CO2 + Ammonia (R04666, EC 3.5.1.6). Catalysed by beta-ureidopropionase / N-carbamoyl-L-amino-acid hydrolase: FFM53_011430, FFM53_018450, FFM53_028335.

Pyrimidine deoxyribonucleotide biosynthesis, UDP => dTTP (module M00938, complete in this genome):
1) UDP => dUDP. dUDP + Thioredoxin disulfide + H2O <=> Thioredoxin + UDP (R02018, EC 1.17.4.1). Catalysed by ribonucleoside-diphosphate reductase alpha chain: FFM53_003475, nrdE (FFM53_015875); ribonucleoside-diphosphate reductase beta chain: nrdF (FFM53_015880).
2) dUDP <=> dUTP. ATP + dUDP <=> ADP + dUTP (R02331, EC 2.7.4.6). Catalysed by nucleoside-diphosphate kinase: ndk (FFM53_005100).
3) dUTP => dUMP. dUTP + H2O <=> dUMP + Diphosphate (R02100, EC 3.6.1.23). Catalysed by dUTP diphosphatase: dut (FFM53_011540).
4) dUMP => dTMP. dUMP + 5,10-Methylenetetrahydrofolate <=> Dihydrofolate + dTMP (R02101, EC 2.1.1.45). Catalysed by thymidylate synthase: FFM53_021135.
5) dTMP => dTDP. ATP + dTMP <=> ADP + dTDP (R02094, EC 2.7.4.9). Catalysed by dTMP kinase: FFM53_001220.
6) dTDP <=> dTTP. ATP + dTDP <=> ADP + dTTP (R02093, EC 2.7.4.6). Catalysed by nucleoside-diphosphate kinase: ndk.

Pyrimidine ribonucleotide biosynthesis, UMP => UDP/UTP,CDP/CTP (module M00052, complete in this genome):
1) UMP <=> UDP. ATP + UMP <=> ADP + UDP (R00158, EC 2.7.4.22). Catalysed by uridylate kinase: FFM53_002395.
2) UDP <=> UTP. ATP + UDP <=> ADP + UTP (R00156, EC 2.7.4.6). Catalysed by nucleoside-diphosphate kinase: ndk.
3) UTP => CTP. ATP + UTP + Ammonia <=> ADP + Orthophosphate + CTP (R00571, EC 6.3.4.2). Catalysed by CTP synthase: FFM53_001030. Alternatively: ATP + UTP + L-Glutamine + H2O <=> ADP + Orthophosphate + CTP + L-Glutamate (R00573, EC 6.3.4.2). Catalysed by CTP synthase: FFM53_001030.
4) CTP <=> CDP. ATP + CDP <=> ADP + CTP (R00570, EC 2.7.4.6). Catalysed by nucleoside-diphosphate kinase: ndk.

Deoxyribonucleotide biosynthesis, ADP/GDP/CDP/UDP => dATP/dGTP/dCTP/dUTP (module M00053, complete in this genome):
1) ADP => dADP. dADP + Thioredoxin disulfide + H2O <=> Thioredoxin + ADP (R02017, EC 1.17.4.1). Catalysed by ribonucleoside-diphosphate reductase alpha chain: FFM53_003475, nrdE; ribonucleoside-diphosphate reductase beta chain: nrdF.
2) dADP => dATP. ATP + dADP <=> ADP + dATP (R01137, EC 2.7.4.6). Catalysed by nucleoside-diphosphate kinase: ndk.
3) New starting compound: GDP => dGDP. dGDP + Thioredoxin disulfide + H2O <=> GDP + Thioredoxin (R02019, EC 1.17.4.1). Catalysed by ribonucleoside-diphosphate reductase alpha chain: FFM53_003475, nrdE; ribonucleoside-diphosphate reductase beta chain: nrdF.
4) dGDP => dGTP. ATP + dGDP <=> ADP + dGTP (R01857, EC 2.7.4.6). Catalysed by nucleoside-diphosphate kinase: ndk.
5) New starting compound: CDP => dCDP. dCDP + Thioredoxin disulfide + H2O <=> Thioredoxin + CDP (R02024, EC 1.17.4.1). Catalysed by ribonucleoside-diphosphate reductase alpha chain: FFM53_003475, nrdE; ribonucleoside-diphosphate reductase beta chain: nrdF.
6) dCDP <=> dCTP. ATP + dCDP <=> ADP + dCTP (R02326, EC 2.7.4.6). Catalysed by nucleoside-diphosphate kinase: ndk.
7) New starting compound: UDP => dUDP. Reaction R02018 (FFM53_003475, nrdE, nrdF), as in step 1 of module M00938.
8) dUDP <=> dUTP. Reaction R02331 (ndk), as in step 2 of module M00938.

De novo pyrimidine biosynthesis, glutamine (+ PRPP) => UMP (module M00051, partly present):
1) L-Glutamine => Carbamoyl phosphate. 2 ATP + L-Glutamine + HCO3- + H2O <=> 2 ADP + Orthophosphate + L-Glutamate + Carbamoyl phosphate (R00575, EC 6.3.5.5). Catalysed by carbamoyl-phosphate synthase large subunit: carB (FFM53_019970); carbamoyl-phosphate synthase small subunit: carA (FFM53_020015).
2) Carbamoyl phosphate => N-Carbamoyl-L-aspartate. Carbamoyl phosphate + L-Aspartate <=> Orthophosphate + N-Carbamoyl-L-aspartate (R01397, EC 2.1.3.2). Catalysed by aspartate carbamoyltransferase catalytic subunit: FFM53_004235.
3) N-Carbamoyl-L-aspartate <=> (S)-Dihydroorotate. (S)-Dihydroorotate + H2O <=> N-Carbamoyl-L-aspartate (R01993, EC 3.5.2.3). Catalysed by dihydroorotase: FFM53_004240, pyrC (FFM53_010750), FFM53_025860, FFM53_029965.
4) (S)-Dihydroorotate <=> Orotate. (S)-Dihydroorotate + Quinone <=> Orotate + Hydroquinone (R01868, EC 1.3.5.2). Catalysed by dihydroorotate dehydrogenase: FFM53_010345.
5) Orotate + 5-Phospho-alpha-D-ribose 1-diphosphate <=> Orotidine 5'-phosphate. Orotidine 5'-phosphate + Diphosphate <=> Orotate + 5-Phospho-alpha-D-ribose 1-diphosphate (R01870, EC 2.4.2.10). Catalysed by orotate phosphoribosyltransferase: FFM53_010710.
6) Orotidine 5'-phosphate => UMP. Orotidine 5'-phosphate <=> UMP + CO2 (R00965, EC 4.1.1.23). Catalysed by orotidine-5'-phosphate decarboxylase: pyrF (FFM53_011630).

Further reactions:
Uracil => UMP. UMP + Diphosphate <=> Uracil + 5-Phospho-alpha-D-ribose 1-diphosphate (R00966, EC 2.4.2.9). Catalysed by uracil phosphoribosyltransferase: upp (FFM53_012250).
UMP => Uridine. UMP + H2O <=> Uridine + Orthophosphate (R00963, EC 3.1.3.5). Catalysed by 5'/3'-nucleotidase: surE (FFM53_002935); 5'-nucleotidase / UDP-sugar diphosphatase: FFM53_016820.
Uracil <=> Pseudouridine 5'-phosphate. Uracil + D-Ribose 5-phosphate <=> Pseudouridine 5'-phosphate + H2O (R01055, EC 4.2.1.70). Catalysed by pseudouridylate synthase: FFM53_000335.
dUMP => dUDP. ATP + dUMP <=> ADP + dUDP (R02098, EC 2.7.4.9). Catalysed by dTMP kinase: FFM53_001220.
dUMP => Deoxyuridine. dUMP + H2O <=> Deoxyuridine + Orthophosphate (R02102, EC 3.1.3.5, 3.1.3.89). Catalysed by 5'/3'-nucleotidase: surE; 5'-nucleotidase: FFM53_005395; 5'-nucleotidase / UDP-sugar diphosphatase: FFM53_016820.
Deoxyuridine => dUMP. ATP + Deoxyuridine <=> ADP + dUMP (R02099, EC 2.7.1.21). Catalysed by thymidine kinase: FFM53_019405.
Deoxyuridine <=> Uracil. Deoxyuridine + Orthophosphate <=> Uracil + 2-Deoxy-D-ribose 1-phosphate (R02484, EC 2.4.2.4). Catalysed by thymidine phosphorylase: deoA (FFM53_012260).
dTMP => Thymidine. dTMP + H2O <=> Thymidine + Orthophosphate (R01569, EC 3.1.3.5, 3.1.3.89). Catalysed by 5'/3'-nucleotidase: surE; 5'-nucleotidase: FFM53_005395; 5'-nucleotidase / UDP-sugar diphosphatase: FFM53_016820.
Thymidine => dTMP. ATP + Thymidine <=> ADP + dTMP (R01567, EC 2.7.1.21). Catalysed by thymidine kinase: FFM53_019405.
Thymidine <=> Thymine + 2-Deoxy-D-ribose 1-phosphate. Thymidine + Orthophosphate <=> Thymine + 2-Deoxy-D-ribose 1-phosphate (R01570, EC 2.4.2.4). Catalysed by thymidine phosphorylase: deoA.
dTTP => dTMP. dTTP + H2O <=> dTMP + Diphosphate (R11323, EC 3.6.1.9, 3.6.1.-). Catalysed by nucleoside triphosphate diphosphatase: mazG (FFM53_002125); nucleoside triphosphate pyrophosphatase: FFM53_010100, FFM53_013315.
UTP => UMP. UTP + H2O <=> UMP + Diphosphate (R00662, EC 3.6.1.9, 3.6.1.-). Catalysed by nucleoside triphosphate diphosphatase: mazG; nucleoside triphosphate pyrophosphatase: FFM53_010100, FFM53_013315.
CTP => CMP. CTP + H2O <=> CMP + Diphosphate (R00515, EC 3.6.1.9, 3.6.1.-). Catalysed by nucleoside triphosphate diphosphatase: mazG; nucleoside triphosphate pyrophosphatase: FFM53_010100, FFM53_013315.
Cytosine => Uracil. Cytosine + H2O <=> Uracil + Ammonia (R00974, EC 3.5.4.1). Catalysed by cytosine/creatinine deaminase: FFM53_025120, FFM53_034100.
CMP => Cytidine. CMP + H2O <=> Cytidine + Orthophosphate (R00511, EC 3.1.3.5). Catalysed by 5'/3'-nucleotidase: surE; 5'-nucleotidase / UDP-sugar diphosphatase: FFM53_016820.
CMP <=> CDP. ATP + CMP <=> ADP + CDP (R00512, EC 2.7.4.25). Catalysed by CMP/dCMP kinase: FFM53_012795.
dCMP => Deoxycytidine. dCMP + H2O <=> Deoxycytidine + Orthophosphate (R01664, EC 3.1.3.5, 3.1.3.89). Catalysed by 5'/3'-nucleotidase: surE; 5'-nucleotidase: FFM53_005395; 5'-nucleotidase / UDP-sugar diphosphatase: FFM53_016820.
dCMP <=> dCDP. ATP + dCMP <=> ADP + dCDP (R01665, EC 2.7.4.25). Catalysed by CMP/dCMP kinase: FFM53_012795.
2'-Deoxy-5-hydroxymethylcytidine-5'-diphosphate => 2'-Deoxy-5-hydroxymethylcytidine-5'-triphosphate. 2'-Deoxy-5-hydroxymethylcytidine-5'-diphosphate + ATP <=> 2'-Deoxy-5-hydroxymethylcytidine-5'-triphosphate + ADP (R00139, EC 2.7.4.6). Catalysed by nucleoside-diphosphate kinase: ndk.
Deoxycytidine => Deoxyuridine. Deoxycytidine + H2O <=> Deoxyuridine + Ammonia (R02485, EC 3.5.4.5). Catalysed by cytidine deaminase: FFM53_012275.
dCTP => dUTP. dCTP + H2O <=> dUTP + Ammonia (R02325, EC 3.5.4.13). Catalysed by dCTP deaminase: FFM53_010435.
Cytidine => Uridine. Cytidine + H2O <=> Uridine + Ammonia (R01878, EC 3.5.4.5). Catalysed by cytidine deaminase: FFM53_012275.
5-Methylcytosine => Thymine. 5-Methylcytosine + H2O <=> Thymine + Ammonia (R01411, EC 3.5.4.1). Catalysed by cytosine/creatinine deaminase: FFM53_025120, FFM53_034100.
2',3'-Cyclic UMP => 3'-UMP. 2',3'-Cyclic UMP + H2O <=> 3'-UMP (R03538, EC 3.1.4.16). Catalysed by 2',3'-cyclic-nucleotide 2'-phosphodiesterase / 3'-nucleotidase: FFM53_003395; 2',3'-cyclic-nucleotide 2'-phosphodiesterase: FFM53_017315.
3'-UMP => Uridine. 3'-UMP + H2O <=> Uridine + Orthophosphate (R01877, EC 3.1.3.6). Catalysed by 2',3'-cyclic-nucleotide 2'-phosphodiesterase / 3'-nucleotidase: FFM53_003395; 5'/3'-nucleotidase: surE.
2',3'-Cyclic CMP => 3'-CMP. 2',3'-Cyclic CMP + H2O <=> 3'-CMP (R03929, EC 3.1.4.16). Catalysed by 2',3'-cyclic-nucleotide 2'-phosphodiesterase / 3'-nucleotidase: FFM53_003395; 2',3'-cyclic-nucleotide 2'-phosphodiesterase: FFM53_017315.
3'-CMP => Cytidine. 3'-CMP + H2O <=> Cytidine + Orthophosphate (R02370, EC 3.1.3.6). Catalysed by 2',3'-cyclic-nucleotide 2'-phosphodiesterase / 3'-nucleotidase: FFM53_003395; 5'/3'-nucleotidase: surE.

Modules complete in this genome:
Pyrimidine degradation, uracil => beta-alanine, thymine => 3-aminoisobutanoate (M00046)
Pyrimidine ribonucleotide biosynthesis, UMP => UDP/UTP,CDP/CTP (M00052)
Deoxyribonucleotide biosynthesis, ADP/GDP/CDP/UDP => dATP/dGTP/dCTP/dUTP (M00053)
Pyrimidine deoxyribonucleotide biosynthesis, UDP => dTTP (M00938)
